EMBL GEMs Actinomyces slackii ATCC 49928: Tyrosine, Tryptophan, and Phenylalanine Metabolism
Organism: Actinomyces slackii ATCC 49928
19 reactions and 20 genes.
The model file names no subsystems; reactions are grouped by the subsystem or pathway that their identifiers have in BiGG, VMH, KEGG or MetaCyc, so a group may be only a fragment of its pathway.

1. 3-deoxy-D-arabino-heptulosonate 7-phosphate synthetase (DDPA), EC 2.5.1.54
   D-Erythrose 4-phosphate + H2O + Phosphoenolpyruvate → 2-Dehydro-3-deoxy-D-arabino-heptonate 7-phosphate + Phosphate  (cytosol)
   Genes: WP_026427716.1

2. 3-dehydroquinate synthase (DHQS), EC 4.2.3.4
   2-Dehydro-3-deoxy-D-arabino-heptonate 7-phosphate → 3-Dehydroquinate + Phosphate  (cytosol)
   Genes: WP_026427472.1

3. 3-dehydroquinate dehydratase, irreversible (DHQTi), EC 4.2.1.10
   3-Dehydroquinate → 3-Dehydroshikimate + H2O  (cytosol)
   Genes: WP_026427884.1

4. Shikimate dehydrogenase (SHK3Dr), EC 1.1.1.282
   3-Dehydroshikimate + H+ + NADPH ⇌ NADP+ + Shikimate  (cytosol)
   Genes: WP_034515253.1 or WP_084501205.1

5. Shikimate kinase (SHKK), EC 2.7.1.71
   ATP + Shikimate → ADP + H+ + Shikimate 5-phosphate  (cytosol)

6. 3-phosphoshikimate 1-carboxyvinyltransferase (PSCVT), EC 2.5.1.19
   Phosphoenolpyruvate + Shikimate 5-phosphate ⇌ 5-O-(1-Carboxyvinyl)-3-phosphoshikimate + Phosphate  (cytosol)
   Genes: WP_026426575.1 or WP_034514996.1

7. Chorismate synthase (CHORS), EC 4.2.3.5
   5-O-(1-Carboxyvinyl)-3-phosphoshikimate → Chorismate + Phosphate  (cytosol)
   Genes: WP_034515205.1

8. Anthranilate synthase (ANS), EC 4.1.3.27
   Chorismate + L-Glutamine → Anthranilate + L-Glutamate + H+ + Pyruvate  (cytosol)
   Genes: WP_084501014.1 and WP_084501016.1

9. Anthranilate phosphoribosyltransferase (ANPRT), EC 2.4.2.18
   Anthranilate + 5-Phospho-alpha-D-ribose 1-diphosphate → Diphosphate + N-(5-Phospho-D-ribosyl)anthranilate  (cytosol)
   Genes: WP_084501014.1

10. Phosphoribosylanthranilate isomerase (irreversible) (PRAIi), EC 5.3.1.24
   N-(5-Phospho-D-ribosyl)anthranilate → 1-(2-Carboxyphenylamino)-1-deoxy-D-ribulose 5-phosphate  (cytosol)
   Genes: WP_026427355.1

11. Indole-3-glycerol-phosphate synthase (IGPS), EC 4.1.1.48
   1-(2-Carboxyphenylamino)-1-deoxy-D-ribulose 5-phosphate + H+ → C'-(3-Indolyl)-glycerol 3-phosphate + CO2 + H2O  (cytosol)
   Genes: WP_051281378.1

12. Tryptophan synthase (indoleglycerol phosphate) (TRPS1), EC 4.2.1.20
   C'-(3-Indolyl)-glycerol 3-phosphate + L-Serine → Glyceraldehyde 3-phosphate + H2O + L-Tryptophan  (cytosol)
   Genes: WP_026427661.1 and WP_026427662.1

13. Tryptophan synthase (indoleglycerol phosphate) (TRPS3), EC 4.2.1.20
   C'-(3-Indolyl)-glycerol 3-phosphate → Glyceraldehyde 3-phosphate + Indole  (cytosol)
   Genes: WP_026427661.1 and WP_026427662.1

14. Tryptophan synthase (indole) (TRPS2), EC 4.2.1.20
   Indole + L-Serine → H2O + L-Tryptophan  (cytosol)
   Genes: WP_051280990.1 or (WP_026427661.1 and WP_026427662.1)

15. Phenylalanine transaminase (PHETA1), EC 2.6.1.9
   2-Oxoglutarate + L-Phenylalanine ⇌ L-Glutamate + Phenylpyruvate  (cytosol)
   Genes: WP_026426253.1 or WP_026427010.1 or WP_026427018.1

16. Tyrosine transaminase (TYRTA), EC 2.6.1.1, 2.6.1.5, 2.6.1.57
   2-Oxoglutarate + L-Tyrosine ⇌ 3-(4-Hydroxyphenyl)pyruvate + L-Glutamate  (cytosol)
   Genes: WP_026427010.1 or WP_026427018.1

17. Chorismate mutase (CHORM), EC 5.4.99.5
   Chorismate → Prephenate  (cytosol)
   Genes: WP_051281445.1

18. Prephenate dehydrogenase (PPND), EC 1.3.1.12
   NAD+ + Prephenate → 3-(4-Hydroxyphenyl)pyruvate + CO2 + NADH  (cytosol)
   Genes: WP_034514996.1 or WP_051281445.1

19. Prephenate dehydratase (PPNDH), EC 4.2.1.91
   H+ + Prephenate → CO2 + H2O + Phenylpyruvate  (cytosol)
   Genes: WP_026428177.1

Genes: WP_084501014.1, WP_084501016.1, WP_051281445.1, WP_034515205.1, WP_026427716.1, WP_026427472.1, WP_026427884.1, WP_051281378.1, WP_026426253.1, WP_026427010.1, WP_026427018.1, WP_034514996.1, WP_026428177.1, WP_026427355.1, WP_026426575.1, WP_034515253.1, WP_084501205.1, WP_026427661.1, WP_026427662.1, WP_051280990.1